Propanoate degradation in Diaphorobacter ruginosibacter

Class: Organic acid metabolism. Proteins placed by automatic annotation (unreviewed entries).

Member: aconitate hydratase (EC 4.2.1.3); 2-methylisocitrate dehydratase (EC 4.2.1.99). Genes: acnB (H9K76_07340, A0A7G9RSQ8)
  citrate = D-threo-isocitrate [RHEA:10336]
  (2S,3R)-3-hydroxybutane-1,2,3-tricarboxylate = 2-methyl-cis-aconitate + H2O [RHEA:17941]
